Path2Models BMID000000142791: Biosynthesis of unsaturated fatty acids
Organism: Natrinema sp. (strain J7-2)
3 reactions and 7 genes.
The model assigns no subsystems; reactions are grouped by the KEGG pathway of their KEGG reaction, so a group may be only a fragment of its pathway. Arrows are two-way because the pipeline did not curate directions.

1. R07763 (MNXR192_i), EC 1.1.1.100
   H(+) + 3-Oxostearoyl-[acp] + NADPH <-> 3-Hydroxyoctadecanoyl-[acp] + NADP(+)  (intracellular)
   Genes: NJ7G_0905 or NJ7G_1491 or NJ7G_3571 or NJ7G_4371

2. R07759 (MNXR60504_i), EC 1.1.1.-, 1.1.1.211, 1.1.1.330
   H(+) + 3-oxooctadecanoyl-CoA(4-) + NADPH <-> 3-hydroxyoctadecanoyl-CoA(4-) + NADP(+)  (intracellular)
   Genes: NJ7G_0905 or NJ7G_1491 or NJ7G_3571 or NJ7G_4371

3. Palmitoyl-CoA hydrolase (MNXR1988_i), EC 3.1.2.2, 3.1.2.22
   H2O + palmitoyl-CoA <-> H(+) + palmitate + CoA  (intracellular)
   Genes: NJ7G_0111 or NJ7G_0182 or NJ7G_3331